Organism: Sulfurovum indicum. Proteins placed by automatic annotation (unreviewed entries).

Member: long-chain-acyl-CoA dehydrogenase (EC 1.3.8.8); medium-chain acyl-CoA dehydrogenase (EC 1.3.8.7). Genes: IMZ28_04540 (A0A7M1S5P2)
  a long-chain 2,3-saturated fatty acyl-CoA + oxidized [electron-transfer flavoprotein] + H(+) = a long-chain (2E)-enoyl-CoA + reduced [electron-transfer flavoprotein] [RHEA:17721]
  a medium-chain 2,3-saturated fatty acyl-CoA + oxidized [electron-transfer flavoprotein] + H(+) = a medium-chain (2E)-enoyl-CoA + reduced [electron-transfer flavoprotein] [RHEA:14477]
Member: 3-hydroxyacyl-CoA dehydrogenase (EC 1.1.1.35). Genes: IMZ28_04535 (A0A7M1S6K6)
  a (3S)-3-hydroxyacyl-CoA + NAD(+) = a 3-oxoacyl-CoA + NADH + H(+) [RHEA:22432]

Pathway: fatty acid beta-oxidation (lipid metabolism) in Sulfurovum indicum.
